Organism: Spirodela polyrhiza
Source: MapMan bin assignment (MapMan store resource 545)

Genes assigned to this bin (1):
- spipo13g0019900

MapMan bin: RNA processing > organelle machinery > RNA modification > C-to-U RNA editing > PPR-type RNA editing factor activities > RNA editing factor (ELI1)
Identifier: 16.6.2.2.4.47
Parent bin: RNA processing > organelle machinery > RNA modification > C-to-U RNA editing > PPR-type RNA editing factor activities
